# Fatty acid degradation - Serratia marcescens WW4
KEGG pathway smw00071
Organism: Serratia marcescens WW4 (Prokaryotes > Bacteria > Enterobacteria > Serratia)
Projected from a reference pathway through KEGG orthologs, so not all of it need apply to this organism.
Class: Metabolism > Lipid metabolism

## beta-Oxidation (module M00087, complete in this genome)
1. Palmitoyl-CoA => trans-Hexadec-2-enoyl-CoA. Palmitoyl-CoA + FAD <=> trans-Hexadec-2-enoyl-CoA + FADH2 (R01279, EC 1.3.99.-). Catalysed by acyl-CoA dehydrogenase: fadE (SMWW4_v1c08740).
2. trans-Hexadec-2-enoyl-CoA <=> (S)-3-Hydroxyhexadecanoyl-CoA. (S)-3-Hydroxyhexadecanoyl-CoA <=> trans-Hexadec-2-enoyl-CoA + H2O (R04738, EC 4.2.1.17). Catalysed by enoyl-CoA hydratase: paaF (SMWW4_v1c30990); 3-hydroxyacyl-CoA dehydrogenase / enoyl-CoA hydratase / 3-hydroxybutyryl-CoA epimerase: fadJ (SMWW4_v1c34850); 3-hydroxyacyl-CoA dehydrogenase / enoyl-CoA hydratase / 3-hydroxybutyryl-CoA epimerase / enoyl-CoA isomerase: fadB (SMWW4_v1c02630).
3. (S)-3-Hydroxyhexadecanoyl-CoA <=> 3-Oxopalmitoyl-CoA. (S)-3-Hydroxyhexadecanoyl-CoA + NAD+ <=> 3-Oxopalmitoyl-CoA + NADH + H+ (R04737, EC 1.1.1.35). Catalysed by 3-hydroxyacyl-CoA dehydrogenase / enoyl-CoA hydratase / 3-hydroxybutyryl-CoA epimerase: fadJ; 3-hydroxyacyl-CoA dehydrogenase / enoyl-CoA hydratase / 3-hydroxybutyryl-CoA epimerase / enoyl-CoA isomerase: fadB.
4. 3-Oxopalmitoyl-CoA <=> Tetradecanoyl-CoA + Acetyl-CoA. Tetradecanoyl-CoA + Acetyl-CoA <=> CoA + 3-Oxopalmitoyl-CoA (R03991, EC 2.3.1.16). Catalysed by acetyl-CoA acyltransferase: fadA (SMWW4_v1c02620), fadI (SMWW4_v1c34860).
5. Tetradecanoyl-CoA => trans-Tetradec-2-enoyl-CoA. Tetradecanoyl-CoA + FAD <=> trans-Tetradec-2-enoyl-CoA + FADH2 (R03990, EC 1.3.99.-). Catalysed by acyl-CoA dehydrogenase: fadE.
6. trans-Tetradec-2-enoyl-CoA <=> (S)-3-Hydroxytetradecanoyl-CoA. (S)-3-Hydroxytetradecanoyl-CoA <=> trans-Tetradec-2-enoyl-CoA + H2O (R04740, EC 4.2.1.17). Catalysed by enoyl-CoA hydratase: paaF; 3-hydroxyacyl-CoA dehydrogenase / enoyl-CoA hydratase / 3-hydroxybutyryl-CoA epimerase: fadJ; 3-hydroxyacyl-CoA dehydrogenase / enoyl-CoA hydratase / 3-hydroxybutyryl-CoA epimerase / enoyl-CoA isomerase: fadB.
7. (S)-3-Hydroxytetradecanoyl-CoA <=> 3-Oxotetradecanoyl-CoA. (S)-3-Hydroxytetradecanoyl-CoA + NAD+ <=> 3-Oxotetradecanoyl-CoA + NADH (R04739, EC 1.1.1.35). Catalysed by 3-hydroxyacyl-CoA dehydrogenase / enoyl-CoA hydratase / 3-hydroxybutyryl-CoA epimerase: fadJ; 3-hydroxyacyl-CoA dehydrogenase / enoyl-CoA hydratase / 3-hydroxybutyryl-CoA epimerase / enoyl-CoA isomerase: fadB.
8. 3-Oxotetradecanoyl-CoA <=> Lauroyl-CoA + Acetyl-CoA. Lauroyl-CoA + Acetyl-CoA <=> CoA + 3-Oxotetradecanoyl-CoA (R03858, EC 2.3.1.16). Catalysed by acetyl-CoA acyltransferase: fadA, fadI.
9. Lauroyl-CoA => 2-trans-Dodecenoyl-CoA. Lauroyl-CoA + FAD <=> 2-trans-Dodecenoyl-CoA + FADH2 (R03857, EC 1.3.99.-). Catalysed by acyl-CoA dehydrogenase: fadE.
10. 2-trans-Dodecenoyl-CoA <=> (S)-3-Hydroxydodecanoyl-CoA. (S)-3-Hydroxydodecanoyl-CoA <=> 2-trans-Dodecenoyl-CoA + H2O (R04170, EC 4.2.1.17). Catalysed by enoyl-CoA hydratase: paaF; 3-hydroxyacyl-CoA dehydrogenase / enoyl-CoA hydratase / 3-hydroxybutyryl-CoA epimerase: fadJ; 3-hydroxyacyl-CoA dehydrogenase / enoyl-CoA hydratase / 3-hydroxybutyryl-CoA epimerase / enoyl-CoA isomerase: fadB.
11. (S)-3-Hydroxydodecanoyl-CoA <=> 3-Oxododecanoyl-CoA. (S)-3-Hydroxydodecanoyl-CoA + NAD+ <=> 3-Oxododecanoyl-CoA + NADH + H+ (R04741, EC 1.1.1.35). Catalysed by 3-hydroxyacyl-CoA dehydrogenase / enoyl-CoA hydratase / 3-hydroxybutyryl-CoA epimerase: fadJ; 3-hydroxyacyl-CoA dehydrogenase / enoyl-CoA hydratase / 3-hydroxybutyryl-CoA epimerase / enoyl-CoA isomerase: fadB.
12. 3-Oxododecanoyl-CoA <=> Decanoyl-CoA + Acetyl-CoA. Decanoyl-CoA + Acetyl-CoA <=> CoA + 3-Oxododecanoyl-CoA (R04742, EC 2.3.1.16). Catalysed by acetyl-CoA acyltransferase: fadA, fadI.
13. Decanoyl-CoA => trans-Dec-2-enoyl-CoA. Decanoyl-CoA + FAD <=> trans-Dec-2-enoyl-CoA + FADH2 (R04754, EC 1.3.99.-). Catalysed by acyl-CoA dehydrogenase: fadE.
14. trans-Dec-2-enoyl-CoA <=> (S)-Hydroxydecanoyl-CoA. (S)-Hydroxydecanoyl-CoA <=> trans-Dec-2-enoyl-CoA + H2O (R04744, EC 4.2.1.17). Catalysed by enoyl-CoA hydratase: paaF; 3-hydroxyacyl-CoA dehydrogenase / enoyl-CoA hydratase / 3-hydroxybutyryl-CoA epimerase: fadJ; 3-hydroxyacyl-CoA dehydrogenase / enoyl-CoA hydratase / 3-hydroxybutyryl-CoA epimerase / enoyl-CoA isomerase: fadB.
15. (S)-Hydroxydecanoyl-CoA <=> 3-Oxodecanoyl-CoA. Reaction R04743. No gene is listed for this step.
16. 3-Oxodecanoyl-CoA <=> Octanoyl-CoA + Acetyl-CoA. Octanoyl-CoA + Acetyl-CoA <=> CoA + 3-Oxodecanoyl-CoA (R03778, EC 2.3.1.16). Catalysed by acetyl-CoA acyltransferase: fadA, fadI.
17. Octanoyl-CoA => trans-Oct-2-enoyl-CoA. Octanoyl-CoA + FAD <=> trans-Oct-2-enoyl-CoA + FADH2 (R03777, EC 1.3.99.-). Catalysed by acyl-CoA dehydrogenase: fadE.
18. trans-Oct-2-enoyl-CoA <=> (S)-3-Hydroxyoctanoyl-CoA. (S)-3-Hydroxyoctanoyl-CoA <=> trans-Oct-2-enoyl-CoA + H2O (R04746, EC 4.2.1.17). Catalysed by enoyl-CoA hydratase: paaF; 3-hydroxyacyl-CoA dehydrogenase / enoyl-CoA hydratase / 3-hydroxybutyryl-CoA epimerase: fadJ; 3-hydroxyacyl-CoA dehydrogenase / enoyl-CoA hydratase / 3-hydroxybutyryl-CoA epimerase / enoyl-CoA isomerase: fadB.
19. (S)-3-Hydroxyoctanoyl-CoA <=> 3-Oxooctanoyl-CoA. (S)-3-Hydroxyoctanoyl-CoA + NAD+ <=> 3-Oxooctanoyl-CoA + NADH + H+ (R04745, EC 1.1.1.35). Catalysed by 3-hydroxyacyl-CoA dehydrogenase / enoyl-CoA hydratase / 3-hydroxybutyryl-CoA epimerase: fadJ; 3-hydroxyacyl-CoA dehydrogenase / enoyl-CoA hydratase / 3-hydroxybutyryl-CoA epimerase / enoyl-CoA isomerase: fadB.
20. 3-Oxooctanoyl-CoA <=> Hexanoyl-CoA + Acetyl-CoA. Hexanoyl-CoA + Acetyl-CoA <=> CoA + 3-Oxooctanoyl-CoA (R04747, EC 2.3.1.16). Catalysed by acetyl-CoA acyltransferase: fadA, fadI.
21. Hexanoyl-CoA => trans-Hex-2-enoyl-CoA. Hexanoyl-CoA + FAD <=> trans-Hex-2-enoyl-CoA + FADH2 (R04751, EC 1.3.99.-). Catalysed by acyl-CoA dehydrogenase: fadE.
22. trans-Hex-2-enoyl-CoA <=> (S)-Hydroxyhexanoyl-CoA. (S)-Hydroxyhexanoyl-CoA <=> trans-Hex-2-enoyl-CoA + H2O (R04749, EC 4.2.1.17). Catalysed by enoyl-CoA hydratase: paaF; 3-hydroxyacyl-CoA dehydrogenase / enoyl-CoA hydratase / 3-hydroxybutyryl-CoA epimerase: fadJ; 3-hydroxyacyl-CoA dehydrogenase / enoyl-CoA hydratase / 3-hydroxybutyryl-CoA epimerase / enoyl-CoA isomerase: fadB.
23. (S)-Hydroxyhexanoyl-CoA <=> 3-Oxohexanoyl-CoA. (S)-Hydroxyhexanoyl-CoA + NAD+ <=> 3-Oxohexanoyl-CoA + NADH + H+ (R04748, EC 1.1.1.35). Catalysed by 3-hydroxyacyl-CoA dehydrogenase / enoyl-CoA hydratase / 3-hydroxybutyryl-CoA epimerase: fadJ; 3-hydroxyacyl-CoA dehydrogenase / enoyl-CoA hydratase / 3-hydroxybutyryl-CoA epimerase / enoyl-CoA isomerase: fadB.
24. 3-Oxohexanoyl-CoA <=> Butanoyl-CoA + Acetyl-CoA. Acetyl-CoA + Butanoyl-CoA <=> CoA + 3-Oxohexanoyl-CoA (R01177, EC 2.3.1.16, 2.3.1.9). Catalysed by acetyl-CoA C-acetyltransferase: yqeF (SMWW4_v1c05320); acetyl-CoA acyltransferase: fadA, fadI.
25. Butanoyl-CoA => Crotonoyl-CoA. Butanoyl-CoA + FAD <=> FADH2 + Crotonoyl-CoA (R01175, EC 1.3.99.-). Catalysed by acyl-CoA dehydrogenase: fadE.
26. Crotonoyl-CoA <=> (S)-3-Hydroxybutanoyl-CoA. (S)-3-Hydroxybutanoyl-CoA <=> Crotonoyl-CoA + H2O (R03026, EC 4.2.1.17). Catalysed by enoyl-CoA hydratase: paaF; 3-hydroxyacyl-CoA dehydrogenase / enoyl-CoA hydratase / 3-hydroxybutyryl-CoA epimerase: fadJ; 3-hydroxyacyl-CoA dehydrogenase / enoyl-CoA hydratase / 3-hydroxybutyryl-CoA epimerase / enoyl-CoA isomerase: fadB.
27. (S)-3-Hydroxybutanoyl-CoA <=> Acetoacetyl-CoA. (S)-3-Hydroxybutanoyl-CoA + NAD+ <=> Acetoacetyl-CoA + NADH + H+ (R01975, EC 1.1.1.35). Catalysed by 3-hydroxyacyl-CoA dehydrogenase / enoyl-CoA hydratase / 3-hydroxybutyryl-CoA epimerase: fadJ; 3-hydroxyacyl-CoA dehydrogenase / enoyl-CoA hydratase / 3-hydroxybutyryl-CoA epimerase / enoyl-CoA isomerase: fadB.
28. Acetoacetyl-CoA <=> Acetyl-CoA. 2 Acetyl-CoA <=> CoA + Acetoacetyl-CoA (R00238, EC 2.3.1.16, 2.3.1.9). Catalysed by acetyl-CoA C-acetyltransferase: yqeF; acetyl-CoA acyltransferase: fadA, fadI.

## Further reactions
- Hexadecanoic acid <=> Palmitoyl-CoA. ATP + Hexadecanoic acid + CoA <=> AMP + Palmitoyl-CoA + Diphosphate (R01280, EC 6.2.1.3). Catalysed by long-chain-fatty-acid---CoA ligase: SMWW4_v1c07330, SMWW4_v1c24690, fadD (SMWW4_v1c27730).
- (S)-3-Hydroxybutanoyl-CoA <=> (R)-3-Hydroxybutanoyl-CoA (R03276, EC 5.1.2.3). Catalysed by 3-hydroxyacyl-CoA dehydrogenase / enoyl-CoA hydratase / 3-hydroxybutyryl-CoA epimerase: fadJ; 3-hydroxyacyl-CoA dehydrogenase / enoyl-CoA hydratase / 3-hydroxybutyryl-CoA epimerase / enoyl-CoA isomerase: fadB.
- Acyl-carrier protein + Long-chain fatty acid <=> Long-chain acyl-[acyl-carrier protein]. ATP + Long-chain fatty acid + Acyl-carrier protein <=> AMP + Diphosphate + Long-chain acyl-[acyl-carrier protein] (R01406, EC 6.2.1.20). Catalysed by acyl-[acyl-carrier-protein]-phospholipid O-acyltransferase / long-chain-fatty-acid--[acyl-carrier-protein] ligase: aas (SMWW4_v1c39510).
- cis,cis-3,6-Dodecadienoyl-CoA <=> trans,cis-Lauro-2,6-dienoyl-CoA (R04756, EC 5.3.3.8). Catalysed by 3-hydroxyacyl-CoA dehydrogenase / enoyl-CoA hydratase / 3-hydroxybutyryl-CoA epimerase / enoyl-CoA isomerase: fadB.
- Primary alcohol <=> Aldehyde. Primary alcohol + NAD+ <=> Aldehyde + NADH + H+ (R00623, EC 1.1.1.1). Catalysed by S-(hydroxymethyl)glutathione dehydrogenase / alcohol dehydrogenase: frmA (SMWW4_v1c15410); acetaldehyde dehydrogenase / alcohol dehydrogenase: adhE (SMWW4_v1c27170); alcohol dehydrogenase, propanol-preferring: adhP (SMWW4_v1c23960).
- Oxidized rubredoxin => Reduced rubredoxin. 2 Reduced rubredoxin + NAD+ + H+ <=> 2 Oxidized rubredoxin + NADH (R02000, EC 1.18.1.3). Catalysed by 3-phenylpropionate/trans-cinnamate dioxygenase ferredoxin reductase component: hcaD (SMWW4_v1c40720).

## Compounds on the reference map, across all species
CoA; Acetyl-CoA; Aldehyde; Butanoyl-CoA; Palmitoyl-CoA; Fatty acid; Primary alcohol; Acyl-carrier protein; Hexadecanoic acid; Acetoacetyl-CoA; Reduced rubredoxin; Oxidized rubredoxin; Glutarate; Hexadecanal; Glutaryl-CoA; Long-chain fatty acid; 1-Hexadecanol; Crotonoyl-CoA; (S)-3-Hydroxybutanoyl-CoA; Alkane; Lauroyl-CoA; Octanoyl-CoA; Tetradecanoyl-CoA; L-Palmitoylcarnitine; 2-trans-Dodecenoyl-CoA; omega-Hydroxy fatty acid; (R)-3-Hydroxybutanoyl-CoA; alpha-Hydroxy fatty acid; (S)-3-Hydroxyhexadecanoyl-CoA; 3-Oxopalmitoyl-CoA; (S)-3-Hydroxytetradecanoyl-CoA; 3-Oxotetradecanoyl-CoA; (S)-3-Hydroxydodecanoyl-CoA; 3-Oxododecanoyl-CoA; (S)-Hydroxydecanoyl-CoA; 3-Oxodecanoyl-CoA; (S)-3-Hydroxyoctanoyl-CoA; 3-Oxooctanoyl-CoA; (S)-Hydroxyhexanoyl-CoA; 3-Oxohexanoyl-CoA; Hexanoyl-CoA; trans-Hex-2-enoyl-CoA; trans-Hexadec-2-enoyl-CoA; trans-Tetradec-2-enoyl-CoA; Decanoyl-CoA; trans-Dec-2-enoyl-CoA; trans-Oct-2-enoyl-CoA; trans,cis-Lauro-2,6-dienoyl-CoA; cis,cis-3,6-Dodecadienoyl-CoA; Long-chain acyl-[acyl-carrier protein]

## Modules complete in this genome
- beta-Oxidation, acyl-CoA synthesis (M00086)
- beta-Oxidation (M00087)

## Related pathways
- Citrate cycle (TCA cycle); Fatty acid biosynthesis; Glycerolipid metabolism; Glyoxylate and dicarboxylate metabolism; Butanoate metabolism
